A KEGG organism pathway
Organism: Dendroctonus ponderosae (mountain pine beetle) (Eukaryotes > Animals > Insects > Coleoptera)
Derived from the reference map by orthology, which does not show that the pathway is active here.

[Genes]
- mtSSB (109533939): single-stranded DNA-binding protein, mitochondrial [K03111]
- Pms2 (109542271): mismatch repair endonuclease PMS2 [K10858]
- Mlh1 (109533117): DNA mismatch repair protein Mlh1 [K08734]
- Msh6 (109543134): probable DNA mismatch repair protein Msh6 [K08737]
- spel1 (109532708): DNA mismatch repair protein Msh2 [K08735]
- 109542627: DNA mismatch repair protein MutL [K08739]
- Gnf1 (109539968): replication factor [K10754]

This pathway is Mismatch repair - Dendroctonus ponderosae (mountain pine beetle).
KEGG pathway dpa03430
Class: Genetic Information Processing > Replication and repair
